RNA biosynthesis > RNA polymerase II-dependent transcription > transcription co-activation > TFIId complex
Solanum lycopersicum, MapMan bin assignment (MapMan store resource 539)

Identifier: 15.3.4.2
Parent bin: RNA biosynthesis > RNA polymerase II-dependent transcription > transcription co-activation
Child terms with annotated genes: RNA biosynthesis > RNA polymerase II-dependent transcription > transcription co-activation > TFIId complex > TATA-box-binding component (2); RNA biosynthesis > RNA polymerase II-dependent transcription > transcription co-activation > TFIId complex > component TAF15 (1); RNA biosynthesis > RNA polymerase II-dependent transcription > transcription co-activation > TFIId complex > component HAF/TAF1 (1); RNA biosynthesis > RNA polymerase II-dependent transcription > transcription co-activation > TFIId complex > component TAF2 (1); RNA biosynthesis > RNA polymerase II-dependent transcription > transcription co-activation > TFIId complex > component TAF4 (1); RNA biosynthesis > RNA polymerase II-dependent transcription > transcription co-activation > TFIId complex > component TAF7 (1); RNA biosynthesis > RNA polymerase II-dependent transcription > transcription co-activation > TFIId complex > component TAF8 (2); RNA biosynthesis > RNA polymerase II-dependent transcription > transcription co-activation > TFIId complex > component TAF11 (2); RNA biosynthesis > RNA polymerase II-dependent transcription > transcription co-activation > TFIId complex > component SPT3/TAF13 (3); RNA biosynthesis > RNA polymerase II-dependent transcription > transcription co-activation > TFIId complex > component TAF14 (2)

RNA biosynthesis > RNA polymerase II-dependent transcription > transcription co-activation > TFIId complex > TATA-box-binding component (2):
LOC101254627, Solyc01g150102

RNA biosynthesis > RNA polymerase II-dependent transcription > transcription co-activation > TFIId complex > component TAF15 (1):
- LOC101259398 (transcription initiation factor TFIID subunit 15)

RNA biosynthesis > RNA polymerase II-dependent transcription > transcription co-activation > TFIId complex > component HAF/TAF1 (1):
LOC101245072

RNA biosynthesis > RNA polymerase II-dependent transcription > transcription co-activation > TFIId complex > component TAF2 (1):
LOC101259036

RNA biosynthesis > RNA polymerase II-dependent transcription > transcription co-activation > TFIId complex > component TAF4 (1):
LOC101262209

RNA biosynthesis > RNA polymerase II-dependent transcription > transcription co-activation > TFIId complex > component TAF7 (1):
LOC101261021

RNA biosynthesis > RNA polymerase II-dependent transcription > transcription co-activation > TFIId complex > component TAF8 (2):
- LOC104645911 (transcription initiation factor TFIID subunit 8)
- Solyc09g008150

RNA biosynthesis > RNA polymerase II-dependent transcription > transcription co-activation > TFIId complex > component TAF11 (2):
LOC101252686 Solyc05g018120

RNA biosynthesis > RNA polymerase II-dependent transcription > transcription co-activation > TFIId complex > component SPT3/TAF13 (3):
- LOC101248069 (transcription initiation factor TFIID subunit 13)
- LOC101247489 (transcription initiation factor TFIID subunit 13)
- Solyc06g036200

RNA biosynthesis > RNA polymerase II-dependent transcription > transcription co-activation > TFIId complex > component TAF14 (2):
- LOC101248968 (transcription initiation factor TFIID subunit 14b)
- LOC101257425 (transcription initiation factor TFIID subunit 14b)
